Gut microbiome atlas model msp_1828: Carbon fixation in photosynthetic organisms
Organism: unclassified Prevotellaceae (metagenomic species pangenome msp_1828)
3 reactions.
The model file names no subsystems; reactions are grouped by the subsystem or pathway that their identifiers have in BiGG, VMH, KEGG or MetaCyc, so a group may be only a fragment of its pathway.

reaction | equation | compartment | EC | gene rule | PMID
D-Fructose-6-phosphate D-erythrose-4-phosphate-lyase | Phosphate + H+ + D-fructose-6-phosphate => H2O + Acetylphosphate + D-Erythrose4-phosphate | cytosol | 4.1.2.9, 4.1.2.22 | - | -
D-Fructose 6-phosphate:D-glyceraldehyde-3-phosphate glycolaldehyde | D-fructose-6-phosphate + Glyceraldehyde3-phosphate <=> D-Xylulose5-phosphate + D-Erythrose4-phosphate | cytosol | 2.2.1.1 | - | -
Sedoheptulose 1,7-bisphosphate D-glyceraldehyde-3-phosphate-lyase | Sedoheptulose 1,7-bisphosphate <=> Glycerone-phosphate + D-Erythrose4-phosphate | cytosol | 4.1.2.13 | - | -